MapMan bin: Cell cycle organisation > cell cycle control > cyclin-dependent regulation > cyclin-dependent protein kinase complex > catalytic component CDKA
Species: Oryza sativa ssp. indica
Database: MapMan bin assignment (PLAZA 5.0)
Identifier: 13.1.1.2.1
Parent bin: Cell cycle organisation > cell cycle control > cyclin-dependent regulation > cyclin-dependent protein kinase complex

Genes assigned to this bin (3):
- OsR498G0305126900.01
- OsR498G0202873300.01
- OsR498G0305096900.01
